FMN biosynthesis in Andreesenia angusta

Class: Cofactor biosynthesis. Proteins placed by automatic annotation (unreviewed entries).

Sub-pathway: FMN from riboflavin (ATP route)
Step 1 of 1: riboflavin kinase (EC 2.7.1.26); FAD synthase (EC 2.7.7.2). Genes: ribF (EUAN_05910, A0A1S1V9K5)
  riboflavin + ATP = FMN + ADP + H(+) [RHEA:14357]
  FMN + ATP + H(+) = FAD + diphosphate [RHEA:17237]
